UMP biosynthesis via de novo pathway in Sphingomonas pokkalii

Class: Pyrimidine metabolism. Proteins placed by automatic annotation (unreviewed entries).

Sub-pathway: (S)-dihydroorotate from bicarbonate
Step 1 of 3: carbamoyl-phosphate synthase (glutamine-hydrolyzing) (EC 6.3.5.5); glutaminase (EC 3.5.1.2). Genes: carA (DD559_13045, A0A2U0SFK2)
  hydrogencarbonate + L-glutamine + 2 ATP + H2O = carbamoyl phosphate + L-glutamate + 2 ADP + phosphate + 2 H(+) [RHEA:18633]
  L-glutamine + H2O = L-glutamate + NH4(+) [RHEA:15889]
Step 1 of 3: carbamoyl-phosphate synthase (glutamine-hydrolyzing) (EC 6.3.5.5); carbamoyl-phosphate synthase (ammonia) (EC 6.3.4.16). Genes: carB (DD559_13050, A0A2U0SFR4)
  hydrogencarbonate + L-glutamine + 2 ATP + H2O = carbamoyl phosphate + L-glutamate + 2 ADP + phosphate + 2 H(+) [RHEA:18633]
  hydrogencarbonate + NH4(+) + 2 ATP = carbamoyl phosphate + 2 ADP + phosphate + 2 H(+) [RHEA:18029]
Step 2 of 3: aspartate carbamoyltransferase (EC 2.1.3.2). Genes: pyrB (DD559_08815, A0A2U0SDP4)
  carbamoyl phosphate + L-aspartate = N-carbamoyl-L-aspartate + phosphate + H(+) [RHEA:20013]

Sub-pathway: orotate from (S)-dihydroorotate (quinone route)
Step 1 of 1: dihydroorotate dehydrogenase (quinone) (EC 1.3.5.2). Genes: pyrD (DD559_04775, A0A2U0SBM3)
  (S)-dihydroorotate + a quinone = orotate + a quinol [RHEA:30187]

Sub-pathway: UMP from orotate
Step 1 of 2: orotate phosphoribosyltransferase (EC 2.4.2.10). Genes: pyrE (DD559_11480, A0A2U0SF19)
  orotidine 5'-phosphate + diphosphate = orotate + 5-phospho-alpha-D-ribose 1-diphosphate [RHEA:10380]
Step 2 of 2: orotidine-5'-phosphate decarboxylase (EC 4.1.1.23). Genes: pyrF (DD559_18475, A0A2U0SI99)
  orotidine 5'-phosphate + H(+) = UMP + CO2 [RHEA:11596]
